EMBL GEMs Nocardiopsis kunsanensis DSM 44524: Fatty Acid Degradation
Organism: Nocardiopsis kunsanensis DSM 44524
3 reactions and 5 genes.
The model file names no subsystems; reactions are grouped by the subsystem or pathway that their identifiers have in BiGG, VMH, KEGG or MetaCyc, so a group may be only a fragment of its pathway.

1. Acyl-CoA dehydrogenase (butanoyl-CoA) (ACOAD1), EC 1.3.99.2
   Crotonoyl-CoA + H+ + NADH → Butanoyl-CoA + NAD+  (cytosol)
   Genes: WP_017574847.1 or WP_017576413.1 or WP_017577230.1

2. Acyl-CoA dehydrogenase (hexanoyl-CoA) (ACOAD2), EC 1.3.1.44
   H+ + Trans-Hex-2-enoyl-CoA + NADH → Hexanoyl-CoA (n-C6:0CoA) + NAD+  (cytosol)
   Genes: WP_017574847.1 or WP_017577230.1

3. Fatty acid  CoA ligase  tetradecanoate (FACOAL140)
   ATP + CoA + Tetradecanoate (n-C14:0) → AMP + Diphosphate + Tetradecanoyl-CoA (n-C14:0CoA)  (cytosol)
   Genes: WP_017574507.1 or WP_017576609.1

Genes: WP_017574847.1, WP_017576413.1, WP_017577230.1, WP_017574507.1, WP_017576609.1